Amino acids and related molecules in Brachybacterium phenoliresistens W13A50
Subsystem of EMBL GEMs Brachybacterium phenoliresistens W13A50, a genome-scale metabolic model of Brachybacterium phenoliresistens W13A50. It holds 5 reactions and 4 genes.
The model file names no subsystems; reactions are grouped by the subsystem or pathway that their identifiers have in BiGG, VMH, KEGG or MetaCyc, so a group may be only a fragment of its pathway.

1. Acetylornithine deacetylase (ACODA_1), EC 3.5.1.14, 3.5.1.16
   N2-Acetyl-L-ornithine + H2O -> Acetate + L Ornithine  (cytosol)
   Genes: WP_038374662.1

2. Ornithine transacetylase (ORNTAC_1), EC 2.3.1.35
   N2-Acetyl-L-ornithine + L-Glutamate <-> N-Acetyl-L-glutamate + L Ornithine  (cytosol)

3. Gamma glutamyltransferase (GGTAe2), EC 3.4.19, 3.4.19.13
   Reduced glutathione + H2O <-> Cys-Gly + L-Glutamate  (extracellular space)
   Genes: WP_038370944.1

4. Imidazolonepropionase (IZPN_1), EC 3.5.2, 3.5.2.7
   H2O + 4-Imidazolone-5-propanoate -> N-Formimidoyl-L-glutamate  (cytosol)
   Genes: WP_084148474.1

5. Tryptophanase  L cysteine (TRPAS1), EC 4.4.1.1, 4.4.1.28, 4.4.1.8
   L-Cysteine + H2O -> H+ + Hydrogen sulfide + Ammonium + Pyruvate  (cytosol)
   Genes: WP_051486573.1